Urate degradation in Tigriopus californicus

Class: Purine metabolism. Proteins placed by automatic annotation (unreviewed entries).

Sub-pathway: (S)-allantoin from urate
Step 1 of 3: factor independent urate hydroxylase (EC 1.7.3.3). Genes: TCAL_03190 (A0A553N828)
  urate + O2 + H2O = 5-hydroxyisourate + H2O2 [RHEA:21368]
Step 3 of 3: 2-oxo-4-hydroxy-4-carboxy-5-ureidoimidazoline decarboxylase (EC 4.1.1.97). Genes: TCAL_13810 (A0A553PQC8)
  5-hydroxy-2-oxo-4-ureido-2,5-dihydro-1H-imidazole-5-carboxylate + H(+) = (S)-allantoin + CO2 [RHEA:26301]
